Organism: Iodobacter ciconiae. Proteins placed by automatic annotation (unreviewed entries).

Member: thymidylate synthase (EC 2.1.1.45). Genes: thyA (EJO50_07105, A0A3S8ZRZ3)
  dUMP + (6R)-5,10-methylene-5,6,7,8-tetrahydrofolate = 7,8-dihydrofolate + dTMP [RHEA:12104]

Pathway: dTTP biosynthesis (pyrimidine metabolism) in Iodobacter ciconiae.
